Organism: Nocardia vermiculata. Proteins placed by automatic annotation (unreviewed entries).

Sub-pathway: L-glutamate 5-semialdehyde from L-glutamate
Step 1 of 2: glutamate 5-kinase (EC 2.7.2.11). Genes: proB (HGA08_03300, A0A846XQC3)
  L-glutamate + ATP = L-glutamyl 5-phosphate + ADP [RHEA:14877]
Step 2 of 2: glutamate-5-semialdehyde dehydrogenase (EC 1.2.1.41). Genes: proA (HGA08_03450, A0A846XQF3)
  L-glutamate 5-semialdehyde + phosphate + NADP(+) = L-glutamyl 5-phosphate + NADPH + H(+) [RHEA:19541]

Sub-pathway: L-proline from L-glutamate 5-semialdehyde
Step 1 of 1: pyrroline-5-carboxylate reductase (EC 1.5.1.2). Genes: proC (HGA08_28735, A0A846Y8Q3)
  L-proline + NAD(+) = (S)-1-pyrroline-5-carboxylate + NADH + 2 H(+) [RHEA:14105]
  L-proline + NADP(+) = (S)-1-pyrroline-5-carboxylate + NADPH + 2 H(+) [RHEA:14109]

Pathway: L-proline biosynthesis (amino-acid biosynthesis) in Nocardia vermiculata.
